Folate biosynthesis in Candidatus Palibaumannia cicadellinicola
Subsystem of KBase model GCF_000754265.1, a genome-scale metabolic model of Candidatus Palibaumannia cicadellinicola. It holds 13 reactions and 8 genes.
The model file names no subsystems; reactions are grouped by the subsystem or pathway that their identifiers have in BiGG, VMH, KEGG or MetaCyc, so a group may be only a fragment of its pathway.

1. chorismate:L-glutamine aminotransferase, EC 2.6.1.85
   L-Glutamine + Chorismate <=> L-Glutamate + ADC  (cytosol)
   Genes: IM45_RS03050 or IM45_RS02510

2. 7,8-dihydropteroate:L-glutamate ligase (ADP-forming), EC 6.3.2.12, 6.3.2.17
   ATP + L-Glutamate + Dihydropteroate => ADP + Phosphate + H+ + Dihydrofolate  (cytosol)
   Genes: IM45_RS02050

3. Tetrahydrofolate:L-glutamate gamma-ligase (ADP-forming), EC 6.3.2.17
   ATP + L-Glutamate + Tetrahydrofolate => ADP + Phosphate + H+ + THF-L-glutamate  (cytosol)
   Genes: IM45_RS02050

4. 4-amino-4-deoxychorismate pyruvate-lyase, EC 4.1.3.38
   ADC => Pyruvate + H+ + ABEE  (cytosol)
   Genes: IM45_RS02405

5. 2-amino-4-hydroxy-6-hydroxymethyl-7,8-dihydropteridine-diphosphate:4-aminobenzoate 2-amino-4-hydroxydihydropteridine-6-methenyltransferase, EC 2.5.1.15
   ABEE + 2-Amino-4-hydroxy-6-hydroxymethyl-7-8-dihydropteridinediphosphate => PPi + H+ + Dihydropteroate  (cytosol)
   Genes: IM45_RS03510

6. 2-amino-4-hydroxy-6-hydroxymethyl-7,8-dihydropteridine:4-aminobenzoate 2-amino-4-hydroxydihydropteridine-6-methenyltransferase, EC 2.5.1.15
   ABEE + 6-hydroxymethyl dihydropterin <=> H2O + Dihydropteroate  (cytosol)
   Genes: IM45_RS03510

7. GTP 8,9-hydrolase, EC 3.5.4.16
   H2O + GTP => Formamidopyrimidine nucleoside triphosphate  (cytosol)
   Genes: IM45_RS02200

8. formamidopyrimidine nucleoside triphosphate amidohydrolase, EC 3.5.4.16
   H2O + Formamidopyrimidine nucleoside triphosphate <=> Formate + H+ + 2,5-Diaminopyrimidine nucleoside triphosphate  (cytosol)
   Genes: IM45_RS02200

9. 2,5-Diaminopyrimidine nucleoside triphosphate mutase, EC 3.5.4.16
   2,5-Diaminopyrimidine nucleoside triphosphate <=> 2,5-Diamino-6-(5'-triphosphoryl-3',4'-trihydroxy-2'-oxopentyl)- amino-4-oxopyrimidine  (cytosol)
   Genes: IM45_RS02200

10. 2-Amino-4-hydroxy-6-(erythro-1,2,3-trihydroxypropyl) dihydropteridine triphosphate hydrolase, EC 3.5.4.16
   2,5-Diamino-6-(5'-triphosphoryl-3',4'-trihydroxy-2'-oxopentyl)- amino-4-oxopyrimidine => H2O + 7,8-Dihydroneopterin 3'-triphosphate  (cytosol)
   Genes: IM45_RS02200

11. 2-Amino-4-hydroxy-6-(erythro-1,2,3-trihydroxypropyl) dihydropteridine triphosphate phosphohydrolase (alkaline optimum), EC 3.1.3.1
   3 H2O + 7,8-Dihydroneopterin 3'-triphosphate => 3 Phosphate + 3 H+ + Dihydroneopterin  (cytosol)

12. 2-amino-4-hydroxy-6-(D-erythro-1,2,3-trihydroxypropyl)-7,8-dihydropteridine glycolaldehyde-lyase, EC 4.1.2.25
   Dihydroneopterin <=> Glycolaldehyde + 6-hydroxymethyl dihydropterin  (cytosol)
   Genes: IM45_RS03410

13. ATP:2-amino-4-hydroxy-6-hydroxymethyl-7,8-dihydropteridine 6'-pyrophosphotransferase, EC 2.7.6.3
   ATP + 6-hydroxymethyl dihydropterin <=> AMP + H+ + 2-Amino-4-hydroxy-6-hydroxymethyl-7-8-dihydropteridinediphosphate  (cytosol)
   Genes: IM45_RS01310